Hopanoid biosynthesis in Niallia nealsonii

Class: Secondary metabolite biosynthesis. Proteins placed by automatic annotation (unreviewed entries).

Other members. Genes: shc (CWS01_17955, A0A2N0YYL0)
